Organism: Sphingosinicella soli. Proteins placed by automatic annotation (unreviewed entries).

Member: phosphatidylglycerol--prolipoprotein diacylglyceryl transferase (EC 2.5.1.145). Genes: lgt (GGQ98_001413, A0A7W7B0J4)
  L-cysteinyl-[prolipoprotein] + a 1,2-diacyl-sn-glycero-3-phospho-(1'-sn-glycerol) = an S-1,2-diacyl-sn-glyceryl-L-cysteinyl-[prolipoprotein] + sn-glycerol 1-phosphate + H(+) [RHEA:56712]

Pathway: lipoprotein biosynthesis (diacylglyceryl transfer) (protein modification) in Sphingosinicella soli.
